Polysaccharide Lyase family PL5
===============================

CAZy family.
Mechanism: b-elimination
3D Structure Status: ( α / α ) 6 barrel

Activities (name, then the residues and bonds around the reacting bond, then the reactant):
EC 4.2.2.3: endo-b-D-mannuronate-alginate lyase bDManpA 1,4 bDManpA 1,4 bDManpA 1,4 bDManpA
EC 4.2.2.14: glucuronan lyase bDGlcpA 1,4 bDGlcpA 1,4 bDGlcpA 1,4 bDGlcpA
Characterized enzymes:
alginate lyase (AlgL), EC 4.2.2.3 - Azotobacter chroococcum ATCC 4412; GenBank CAA11481.1; UniProt O50660; subfamily 1
alginate lyase (AlgL; Avi-AlgL), EC 4.2.2.3 - Azotobacter vinelandii; GenBank AAC04567.1; UniProt O52195; subfamily 1
alginate lyase (Alg), EC 4.2.2.3 - Cobetia marina N-1; GenBank BAA33966.1; UniProt Q9ZNB7; subfamily 1
(M-specific) alginate lyase, EC 4.2.2.3 - Ectopseudomonas mendocina; GenBank WP_047587958.1; subfamily 1
poly(β-mannuronate) lyase / M-specific alginate lyase (PanPL; SG18_20430), EC 4.2.2.3 - Pandoraea apista TF81F4; GenBank AJE99968.1; UniProt A0A5E5PAL9; PDB 7WXJ, 7WXK, 7WXL, 7WXM, 7WXN, 7WXO, 7WXP, 7WXQ, 7WXR, 7XTE, 7XTF
alginate lyase (AlgL), EC 4.2.2.3 - Pseudomonas aeruginosa 8830; GenBank AAA71990.1; UniProt Q06749; subfamily 1
alginate lyase (AlgL; Pae-AlgL), EC 4.2.2.3 - Pseudomonas aeruginosa FRD1; GenBank AAA91127.1; UniProt Q06749; subfamily 1
alginate lyase (AlgL; PA3547), EC 4.2.2.3 - Pseudomonas aeruginosa PAO1; GenBank AAG06935.1; UniProt Q06749; PDB 4OZV, 4OZW, 7SA8; subfamily 1
polyM-specific alginate lyase (AlgA), EC 4.2.2.3 - Pseudomonas sp. E03; GenBank AIY22644.1; UniProt A0A0A1DZ36; subfamily 1
polymannuronate lyase (Aly1), EC 4.2.2.3 - Pseudomonas sp. KS-408; GenBank AEW23144.1; UniProt G9J5R3; subfamily 1
endolytic alginate lyase (AlgL; PspAlgL), EC 4.2.2.3 - Pseudomonas sp. QD03; GenBank AAR23929.1; UniProt Q597B8; subfamily 1
alginate lyase (AlgL), EC 4.2.2.3 - Pseudomonas sp. QDA; GenBank AAN63147.1; UniProt Q6YB88; subfamily 1
alginate lyase (AlgL), EC 4.2.2.3 - Pseudomonas syringae pv. syringae FF5; GenBank AAF32371.1; UniProt Q9L7P2; subfamily 1
bifunctional endolytic alginate lyase (aly; ALYIII; A1-I; A1-II_PolyG_PL7; SA1-III; A1-III_PolyM_PL5), EC 4.2.2.3 - Sphingomonas sp. A1; GenBank BAB03312.1; UniProt Q9KWU1; PDB 1HV6, 1QAZ, 3EVH, 3EVL, 3EW4, 4E1Y, 4E23, 4E25, 4F10, 4F13
polysaccharide lyase (Smlt1473), EC 4.2.2.14 - Stenotrophomonas maltophilia K279a; GenBank CAQ45011.1; UniProt B2FHL8; PDB 7FHU, 7FHW, 7FHX, 7FHY, 7FHZ, 7FI0, 7FI1, 7FI2